A KEGG organism pathway
Organism: Erwinia tracheiphila (Prokaryotes > Bacteria > Enterobacteria > Erwinia)
Genes are placed on KEGG's reference pathway by orthology. The organism may not use every step.
Only part of this genome's gene assignments is listed here.

## Reaction sequence 1
1) alpha-D-Glucose => alpha-D-Glucose 6-phosphate. ATP + alpha-D-Glucose <=> ADP + alpha-D-Glucose 6-phosphate (R01786, EC 2.7.1.2). Catalysed by glucokinase: glk (LU633_19615); glucokinase: LU633_01305.
2) alpha-D-Glucose 6-phosphate <=> D-Fructose 6-phosphate (R13199, EC 5.3.1.9). Catalysed by glucose-6-phosphate isomerase: pgi (LU633_24595).
3) D-Fructose 6-phosphate => D-Fructose 1,6-bisphosphate. ATP + D-Fructose 6-phosphate <=> ADP + D-Fructose 1,6-bisphosphate (R00756, EC 2.7.1.11). Catalysed by 6-phosphofructokinase 1: pfkA (LU633_24040).
4) D-Fructose 1,6-bisphosphate <=> Glycerone phosphate + D-Glyceraldehyde 3-phosphate (R01068, EC 4.1.2.13). Catalysed by fructose-bisphosphate aldolase, class II: fbaA (LU633_18935).
5) Glycerone phosphate <=> D-Glyceraldehyde 3-phosphate. D-Glyceraldehyde 3-phosphate <=> Glycerone phosphate (R01015, EC 5.3.1.1). Catalysed by triosephosphate isomerase (TIM): tpiA (LU633_23970).
6) D-Glyceraldehyde 3-phosphate <=> 3-Phospho-D-glyceroyl phosphate. D-Glyceraldehyde 3-phosphate + Orthophosphate + NAD+ <=> 3-Phospho-D-glyceroyl phosphate + NADH + H+ (R01061, EC 1.2.1.12). Catalysed by glyceraldehyde 3-phosphate dehydrogenase (phosphorylating): gapA (LU633_12075).
7) 3-Phospho-D-glyceroyl phosphate <=> 3-Phospho-D-glycerate. ATP + 3-Phospho-D-glycerate <=> ADP + 3-Phospho-D-glyceroyl phosphate (R01512, EC 2.7.2.3). Catalysed by phosphoglycerate kinase: pgk (LU633_18940).
8) 3-Phospho-D-glycerate <=> 2-Phospho-D-glycerate. 2-Phospho-D-glycerate <=> 3-Phospho-D-glycerate (R01518, EC 5.4.2.11). Catalysed by 2,3-bisphosphoglycerate-dependent phosphoglycerate mutase: gpmA (LU633_09110); 2,3-bisphosphoglycerate-dependent phosphoglycerate mutase: gpmB (LU633_21315).
9) 2-Phospho-D-glycerate <=> Phosphoenolpyruvate. 2-Phospho-D-glycerate <=> Phosphoenolpyruvate + H2O (R00658, EC 4.2.1.11). Catalysed by enolase 1/2/3: eno (LU633_18355).
10) Phosphoenolpyruvate => Pyruvate. ATP + Pyruvate <=> ADP + Phosphoenolpyruvate (R00200, EC 2.7.1.40). Catalysed by pyruvate kinase: pyk (LU633_11455), pykF (LU633_14125).

## Reaction sequence 2
1) Oxaloacetate => Phosphoenolpyruvate. ATP + Oxaloacetate <=> ADP + Phosphoenolpyruvate + CO2 (R00341, EC 4.1.1.49). Catalysed by phosphoenolpyruvate carboxykinase (ATP): pckA (LU633_02575).
2) Phosphoenolpyruvate <=> 2-Phospho-D-glycerate. Reaction R00658 (eno), as in step 9 of reaction sequence 1.
3) 2-Phospho-D-glycerate <=> 3-Phospho-D-glycerate. Reaction R01518 (gpmA, gpmB), as in step 8 of reaction sequence 1.
4) 3-Phospho-D-glycerate <=> 3-Phospho-D-glyceroyl phosphate. Reaction R01512 (pgk), as in step 7 of reaction sequence 1.
5) 3-Phospho-D-glyceroyl phosphate <=> D-Glyceraldehyde 3-phosphate. Reaction R01061 (gapA), as in step 6 of reaction sequence 1.
6) D-Glyceraldehyde 3-phosphate <=> Glycerone phosphate. Reaction R01015 (tpiA), as in step 5 of reaction sequence 1.
7) Glycerone phosphate + D-Glyceraldehyde 3-phosphate <=> D-Fructose 1,6-bisphosphate. Reaction R01068 (fbaA), as in step 4 of reaction sequence 1.
8) D-Fructose 1,6-bisphosphate => D-Fructose 6-phosphate. D-Fructose 1,6-bisphosphate + H2O <=> D-Fructose 6-phosphate + Orthophosphate (R00762, EC 3.1.3.11). Catalysed by fructose-1,6-bisphosphatase II: glpX (LU633_23950); fructose-1,6-bisphosphatase I: fbp (LU633_21775).

## Reaction sequence 3
1) Pyruvate + Thiamin diphosphate => 2-(alpha-Hydroxyethyl)thiamine diphosphate. Pyruvate + Thiamin diphosphate <=> 2-(alpha-Hydroxyethyl)thiamine diphosphate + CO2 (R00014, EC 1.2.4.1). Catalysed by pyruvate dehydrogenase E1 component: aceE (LU633_20825).
2) 2-(alpha-Hydroxyethyl)thiamine diphosphate + Enzyme N6-(lipoyl)lysine <=> [Dihydrolipoyllysine-residue acetyltransferase] S-acetyldihydrolipoyllysine + Thiamin diphosphate (R03270, EC 1.2.4.1). Catalysed by pyruvate dehydrogenase E1 component: aceE.
3) [Dihydrolipoyllysine-residue acetyltransferase] S-acetyldihydrolipoyllysine <=> Acetyl-CoA + Enzyme N6-(dihydrolipoyl)lysine. Acetyl-CoA + Enzyme N6-(dihydrolipoyl)lysine <=> CoA + [Dihydrolipoyllysine-residue acetyltransferase] S-acetyldihydrolipoyllysine (R02569, EC 2.3.1.12). Catalysed by pyruvate dehydrogenase E2 component (dihydrolipoyllysine-residue acetyltransferase): aceF (LU633_20820).
Alternative to steps 1-3: Pyruvate => Acetyl-CoA. Pyruvate + CoA + NAD+ <=> Acetyl-CoA + CO2 + NADH + H+ (R00209, EC 1.2.1.104). Catalysed by pyruvate dehydrogenase E1 component: aceE; dihydrolipoyl dehydrogenase: lpdA (LU633_20815); pyruvate dehydrogenase E2 component (dihydrolipoyllysine-residue acetyltransferase): aceF.
4) Enzyme N6-(dihydrolipoyl)lysine <=> Enzyme N6-(lipoyl)lysine. Enzyme N6-(dihydrolipoyl)lysine + NAD+ <=> Enzyme N6-(lipoyl)lysine + NADH + H+ (R07618, EC 1.8.1.4). Catalysed by dihydrolipoyl dehydrogenase: lpdA.

## Further reactions
alpha-D-Glucose <=> beta-D-Glucose (R01602, EC 5.1.3.3). Catalysed by aldose 1-epimerase: galM (LU633_09115).
beta-D-Glucose => beta-D-Glucose 6-phosphate. ATP + beta-D-Glucose <=> ADP + beta-D-Glucose 6-phosphate (R01600, EC 2.7.1.2). Catalysed by glucokinase: glk; glucokinase: LU633_01305.
alpha-D-Glucose 6-phosphate <=> beta-D-Glucose 6-phosphate (R02739, EC 5.1.3.15, 5.3.1.9). Catalysed by glucose-6-phosphate 1-epimerase: LU633_12070; glucose-6-phosphate isomerase: pgi.
alpha-D-Glucose 6-phosphate <=> beta-D-Fructose 6-phosphate (R02740, EC 5.3.1.9). Catalysed by glucose-6-phosphate isomerase: pgi.
Pyruvate <=> Phosphoenolpyruvate. ATP + Pyruvate + H2O <=> AMP + Phosphoenolpyruvate + Orthophosphate (R00199, EC 2.7.9.2). Catalysed by pyruvate, water dikinase: ppsA (LU633_14235).
Acetate => Acetyl-CoA. ATP + Acetate + CoA <=> AMP + Diphosphate + Acetyl-CoA (R00235, EC 6.2.1.1). Catalysed by acetyl-CoA synthetase: acs (LU633_02025).
Ethanol <=> Acetaldehyde. Ethanol + NADP+ <=> Acetaldehyde + NADPH + H+ (R00746, EC 1.1.1.2). Catalysed by alcohol dehydrogenase (NADP+): LU633_01870.
Ethanol <=> Acetaldehyde. Ethanol + NAD+ <=> Acetaldehyde + NADH + H+ (R00754, EC 1.1.1.1). Catalysed by S-(hydroxymethyl)glutathione dehydrogenase / alcohol dehydrogenase: LU633_07875; acetaldehyde dehydrogenase / alcohol dehydrogenase: adhE (LU633_12175); alcohol dehydrogenase, propanol-preferring: adhP (LU633_01100).
D-Glucose 1-phosphate => alpha-D-Glucose. D-Glucose 1-phosphate + H2O <=> alpha-D-Glucose + Orthophosphate (R00947, EC 3.1.3.10). Catalysed by glucose-1-phosphatase: agp (LU633_15240); glucose-1-phosphatase: yihX (LU633_24380).
D-Glucose 1-phosphate <=> alpha-D-Glucose 6-phosphate (R00959, EC 5.4.2.2). Catalysed by phosphoglucomutase: pgm (LU633_08900).
D-Glucose => alpha-D-Glucose 6-phosphate. Protein N(pi)-phospho-L-histidine + D-Glucose <=> Protein histidine + alpha-D-Glucose 6-phosphate (R02738, EC 2.7.1.199). Catalysed by sugar PTS system EIIA component: crr (LU633_18090); glucose PTS system EIICB or EIICBA component: ptsG (LU633_10035).
Salicin => Salicin 6-phosphate. Protein N(pi)-phospho-L-histidine + Salicin <=> Protein histidine + Salicin 6-phosphate (R04394, EC 2.7.1.-). Catalysed by sugar PTS system EIIA component: crr.
Salicin 6-phosphate => beta-D-Glucose 6-phosphate. Salicin 6-phosphate + H2O <=> Salicyl alcohol + beta-D-Glucose 6-phosphate (R05134, EC 3.2.1.86). Catalysed by 6-phospho-beta-glucosidase: ascB (LU633_12855), LU633_16895, LU633_18820.
Arbutin => Arbutin 6-phosphate. Protein N(pi)-phospho-L-histidine + Arbutin <=> Protein histidine + Arbutin 6-phosphate (R05132, EC 2.7.1.-). Catalysed by sugar PTS system EIIA component: crr.
Arbutin 6-phosphate => beta-D-Glucose 6-phosphate. Arbutin 6-phosphate + H2O <=> Hydroquinone + beta-D-Glucose 6-phosphate (R05133, EC 3.2.1.86). Catalysed by 6-phospho-beta-glucosidase: ascB, LU633_16895, LU633_18820.

Name of this pathway: Glycolysis / Gluconeogenesis - Erwinia tracheiphila
KEGG pathway etp00010
Class: Metabolism > Carbohydrate metabolism

Glycolysis is the process of converting glucose into pyruvate and generating small amounts of ATP (energy) and NADH (reducing power). It is a central pathway that produces important precursor metabolites: six-carbon compounds of glucose-6P and fructose-6P and three-carbon compounds of glycerone-P, glyceraldehyde-3P, glycerate-3P, phosphoenolpyruvate, and pyruvate. Acetyl-CoA, another important precursor metabolite, is produced by oxidative decarboxylation of pyruvate. When the enzyme genes of this pathway are examined in completely sequenced genomes, the reaction steps of three-carbon compounds from glycerone-P to pyruvate form a conserved core module, which is found in almost all organisms and which sometimes contains operon structures in bacterial genomes. Gluconeogenesis is a synthesis pathway of glucose from noncarbohydrate precursors. It is essentially a reversal of glycolysis with minor variations of alternative paths.

## Modules complete in this genome
Glycolysis, core module involving three-carbon compounds (M00002)
Gluconeogenesis, oxaloacetate => fructose-6P (M00003)
Glycolysis (Embden-Meyerhof pathway), glucose => pyruvate (M00001)
Pyruvate oxidation, pyruvate => acetyl-CoA (M00307)
